Glutathione metabolism in Nocardioides guangzhouensis

Class: Sulfur metabolism. Proteins placed by automatic annotation (unreviewed entries).

Member: glutathione gamma-glutamate hydrolase (EC 3.4.19.13); gamma-glutamyltransferase (EC 2.3.2.2). Genes: ggt (EKO23_10565, A0A4Q4ZEI6)
  an S-substituted glutathione + H2O = an S-substituted L-cysteinylglycine + L-glutamate [RHEA:59468]
  glutathione + H2O = L-cysteinylglycine + L-glutamate [RHEA:28807]
  an N-terminal (5-L-glutamyl)-[peptide] + an alpha-amino acid = 5-L-glutamyl amino acid + an N-terminal L-alpha-aminoacyl-[peptide] [RHEA:23904]
